S-adenosyl-L-methionine biosynthesis in Persicirhabdus sediminis

Class: Amino-acid biosynthesis. Proteins placed by automatic annotation (unreviewed entries).

Sub-pathway: S-adenosyl-L-methionine from L-methionine
Step 1 of 1: methionine adenosyltransferase (EC 2.5.1.6). Genes: metK (JIN82_05010, A0A8J7SH28)
  L-methionine + ATP + H2O = S-adenosyl-L-methionine + phosphate + diphosphate [RHEA:21080]
